Phospholipid metabolism in Mobiluncus porci

Class: Lipid metabolism. Proteins placed by automatic annotation (unreviewed entries).

Other members. Genes: pgsA (FYJ63_04630, A0A7K0K212)
